# Propanoate metabolism - Francisella sp. MA067296
KEGG pathway frm00640
Organism: Francisella sp. MA067296 (Prokaryotes > Bacteria > other Gammaproteobacteria > Francisella)
Derived from the reference map by orthology, which does not show that the pathway is active here.
Class: Metabolism > Carbohydrate metabolism

Reactions
- (Z)-But-2-ene-1,2,3-tricarboxylate <=> (2S,3R)-3-Hydroxybutane-1,2,3-tricarboxylate. (2S,3R)-3-Hydroxybutane-1,2,3-tricarboxylate <=> (Z)-But-2-ene-1,2,3-tricarboxylate + H2O (R04425, EC 4.2.1.99). Catalysed by aconitate hydratase A / 2-methylisocitrate dehydratase: BBG19_1585.
- Propanoyl-CoA <=> Propionyladenylate. Propionyladenylate + CoA <=> AMP + Propanoyl-CoA (R00926, EC 6.2.1.1). Catalysed by acetyl-CoA synthetase: BBG19_0981.
- Propionyladenylate <=> Propanoate. ATP + Propanoate <=> Diphosphate + Propionyladenylate (R01354, EC 6.2.1.1). Catalysed by acetyl-CoA synthetase: BBG19_0981.
- Propanoyl phosphate <=> Propanoyl-CoA. Propanoyl-CoA + Orthophosphate <=> Propanoyl phosphate + CoA (R00921, EC 2.3.1.8). Catalysed by phosphate acetyltransferase: BBG19_0094.
- Enzyme N6-(dihydrolipoyl)lysine => Enzyme N6-(lipoyl)lysine. Enzyme N6-(dihydrolipoyl)lysine + NAD+ <=> Enzyme N6-(lipoyl)lysine + NADH + H+ (R07618, EC 1.8.1.4). Catalysed by dihydrolipoyl dehydrogenase: BBG19_0291.
- Propanoate <=> Propanoyl phosphate. ATP + Propanoate <=> ADP + Propanoyl phosphate (R01353, EC 2.7.2.1). Catalysed by acetate kinase: BBG19_0093.
- Acetyl-CoA => Malonyl-CoA. ATP + Acetyl-CoA + HCO3- <=> ADP + Orthophosphate + Malonyl-CoA (R00742, EC 6.4.1.2). Catalysed by acetyl-CoA carboxylase, biotin carboxylase subunit: BBG19_1232; acetyl-CoA carboxylase carboxyl transferase subunit alpha: BBG19_0274; acetyl-CoA carboxylase carboxyl transferase subunit beta: BBG19_0249; acetyl-CoA carboxylase biotin carboxyl carrier protein: BBG19_1233.
- Succinate <=> Succinyl-CoA. ATP + Succinate + CoA <=> ADP + Orthophosphate + Succinyl-CoA (R00405, EC 6.2.1.5). Catalysed by succinyl-CoA synthetase alpha subunit: BBG19_1208; succinyl-CoA synthetase beta subunit: BBG19_1209.
- Methylglyoxal => Hydroxyacetone. Methylglyoxal + NADPH + H+ <=> Hydroxyacetone + NADP+ (R02528, EC 1.1.1.-). Catalysed by NADP-dependent alcohol dehydrogenase: BBG19_1001.
